Pathway: Fluorobenzoate degradation - Sphingomonas paucimobilis
KEGG pathway spau00364
Organism: Sphingomonas paucimobilis (Prokaryotes > Bacteria > Alphaproteobacteria > Sphingomonas)
The steps and any description are KEGG's general ones. This genome's genes are matched to them by orthology.
Class: Metabolism > Xenobiotics biodegradation and metabolism

Reactions:
5-Fluoromuconolactone => 2-Maleylacetate. 5-Fluoromuconolactone + H2O <=> 2-Maleylacetate + Hydrofluoric acid (R08120, EC 3.1.1.45). Catalysed by carboxymethylenebutenolidase: DRN02_010600, DRN02_013590.
4-Fluoromuconolactone => 2-Maleylacetate. 4-Fluoromuconolactone + H2O <=> 2-Maleylacetate + Hydrofluoric acid (R08121, EC 3.1.1.45). Catalysed by carboxymethylenebutenolidase: DRN02_010600, DRN02_013590.
